# Protein translocation > nucleus > nucleocytoplasmic transport > nuclear pore complex (NPC) > cytoplasmic filaments > nucleoporin (CG1)

Organism: Gossypium hirsutum
Source: MapMan bin assignment (PLAZA 5.0)

Genes assigned to this bin (1):
- Gohir.D04G008200

Identifier: 23.5.1.1.7.2
Parent bin: Protein translocation > nucleus > nucleocytoplasmic transport > nuclear pore complex (NPC) > cytoplasmic filaments
